Organism: Flavobacterium alkalisoli. Proteins placed by automatic annotation (unreviewed entries).

Sub-pathway: L-glutamate from L-proline
Step 2 of 2: L-glutamate gamma-semialdehyde dehydrogenase (EC 1.2.1.88). Genes: pruA (FUA48_01490, A0A5B9FML8)
  L-glutamate 5-semialdehyde + NAD(+) + H2O = L-glutamate + NADH + 2 H(+) [RHEA:30235]

Pathway: L-proline degradation into L-glutamate (amino-acid degradation) in Flavobacterium alkalisoli.
